# Inositol phosphate metabolism - Vreelandella alkaliphila
KEGG pathway halk00562
Organism: Vreelandella alkaliphila (Prokaryotes > Bacteria > other Gammaproteobacteria > Vreelandella)
Derived from the reference map by orthology, which does not show that the pathway is active here.
Class: Metabolism > Carbohydrate metabolism

Reactions
- 1D-myo-Inositol 3-phosphate => myo-Inositol. 1D-myo-Inositol 3-phosphate + H2O <=> myo-Inositol + Orthophosphate (R01187, EC 3.1.3.25). Catalysed by myo-inositol-1(or 4)-monophosphatase: CUU95_01830, CUU95_02845, CUU95_14945.
- Inositol 1-phosphate => myo-Inositol. Inositol 1-phosphate + H2O <=> myo-Inositol + Orthophosphate (R01185, EC 3.1.3.25). Catalysed by myo-inositol-1(or 4)-monophosphatase: CUU95_01830, CUU95_02845, CUU95_14945.
- myo-Inositol <=> 2,4,6/3,5-Pentahydroxycyclohexanone. myo-Inositol + NAD+ <=> 2,4,6/3,5-Pentahydroxycyclohexanone + NADH + H+ (R01183, EC 1.1.1.18). Catalysed by myo-inositol 2-dehydrogenase / D-chiro-inositol 1-dehydrogenase: iolG (CUU95_08180).
- 2,4,6/3,5-Pentahydroxycyclohexanone <=> 3D-3,5/4-Trihydroxycyclohexane-1,2-dione. 2,4,6/3,5-Pentahydroxycyclohexanone <=> 3D-3,5/4-Trihydroxycyclohexane-1,2-dione + H2O (R02782, EC 4.2.1.44). Catalysed by inosose dehydratase: iolE (CUU95_08220).
- 3D-3,5/4-Trihydroxycyclohexane-1,2-dione => 5-Deoxy-D-glucuronate. 3D-3,5/4-Trihydroxycyclohexane-1,2-dione + H2O <=> 5-Deoxy-D-glucuronate (R08603, EC 3.7.1.22). Catalysed by 3D-(3,5/4)-trihydroxycyclohexane-1,2-dione acylhydrolase (decyclizing): iolD (CUU95_08215).
- 5-Deoxy-D-glucuronate <=> 2-Deoxy-5-keto-D-gluconic acid (R08503, EC 5.3.1.30). Catalysed by 5-deoxy-glucuronate isomerase: iolB (CUU95_08175).
- 2-Deoxy-5-keto-D-gluconic acid => 2-Deoxy-5-keto-D-gluconic acid 6-phosphate. 2-Deoxy-5-keto-D-gluconic acid + ATP <=> 2-Deoxy-5-keto-D-gluconic acid 6-phosphate + ADP (R05661, EC 2.7.1.92). Catalysed by 5-dehydro-2-deoxygluconokinase: iolC (CUU95_08210).
- 3-Oxopropanoate => Acetyl-CoA. 3-Oxopropanoate + CoA + NAD+ <=> Acetyl-CoA + CO2 + NADH + H+ (R00705, EC 1.2.1.18, 1.2.1.27). Catalysed by malonate-semialdehyde dehydrogenase (acetylating) / methylmalonate-semialdehyde dehydrogenase: mmsA (CUU95_08225), mmsA (CUU95_08480), mmsA (CUU95_11065), mmsA (CUU95_11345).
- 3-Oxopropanoate => Acetyl-CoA. 3-Oxopropanoate + CoA + NADP+ <=> Acetyl-CoA + CO2 + NADPH + H+ (R00706, EC 1.2.1.18). Catalysed by malonate-semialdehyde dehydrogenase (acetylating) / methylmalonate-semialdehyde dehydrogenase: mmsA.
- Glycerone phosphate => D-Glyceraldehyde 3-phosphate. D-Glyceraldehyde 3-phosphate <=> Glycerone phosphate (R01015, EC 5.3.1.1). Catalysed by triosephosphate isomerase (TIM): CUU95_04225.
- myo-Inositol 4-phosphate => myo-Inositol. myo-Inositol 4-phosphate + H2O <=> myo-Inositol + Orthophosphate (R01186, EC 3.1.3.25). Catalysed by myo-inositol-1(or 4)-monophosphatase: CUU95_01830, CUU95_02845, CUU95_14945.
- 1D-chiro-Inositol <=> 1-Keto-D-chiro-inositol. 1D-chiro-Inositol + NAD+ <=> 1-Keto-D-chiro-inositol + NADH + H+ (R09951, EC 1.1.1.369). Catalysed by myo-inositol 2-dehydrogenase / D-chiro-inositol 1-dehydrogenase: iolG.
